XMP biosynthesis via de novo pathway in Strix occidentalis caurina

Class: Purine metabolism. Proteins placed by automatic annotation (unreviewed entries).

Sub-pathway: XMP from IMP
Step 1 of 1: IMP dehydrogenase (EC 1.1.1.205). Genes: IMPDH (A0A8D0FGS0)
  IMP + NAD(+) + H2O = XMP + NADH + H(+) [RHEA:11708]
